Gut microbiome atlas model msp_0434: Propanoate metabolism
Organism: unclassified Ruminococcus (metagenomic species pangenome msp_0434)
8 reactions.
The model file names no subsystems; reactions are grouped by the subsystem or pathway that their identifiers have in BiGG, VMH, KEGG or MetaCyc, so a group may be only a fragment of its pathway.

- Pyruvate + Malonyl-CoA <=> Acetyl-CoA + Oxaloacetate in the cytosol. Malonyl-CoA:pyruvate carboxyltransferase (EC 2.1.3.1), no gene assigned.
- CoA + Propionyladenylate => AMP + Propionyl-CoA in the cytosol. Propinol adenylate:CoA ligase (AMP-forming) (EC 6.2.1.1, 6.2.1.17), no gene assigned.
- Phosphate + H+ + Propionyl-CoA <=> CoA + Propionyl phosphate in the cytosol. acetyl-CoA:phosphate acetyltransferase (EC 2.3.1.8), no gene assigned.
- ADP + Propionyl phosphate => ATP + H+ + Propionate in the cytosol. ATP:acetate phosphotransferase (EC 2.7.2.1, 2.7.2.15), no gene assigned.
- CoA + 2-Oxobutyrate + 2 Oxidizedferredoxin <=> CO2 + 2 H+ + Propionyl-CoA + 2 Reducedferredoxin in the cytosol. 2-oxobutanoate:ferredoxin 2-oxidoreductase (CoA-propanoylating) (EC 1.2.7.1, 1.2.7.2), no gene assigned.
- Glycerone-phosphate => Phosphate + H+ + 2-Oxopropanal in the cytosol. Glycerone-phosphate phospho-lyase (EC 4.2.3.3), no gene assigned.
- PPi + Propionyladenylate => ATP + H+ + Propionate in the cytosol. Propanoate:CoA ligase (AMP-forming) (EC 6.2.1.1, 6.2.1.17), no gene assigned.
- NADH + H+ + L-Lactaldehyde => NAD + 1,2-Propanediol in the cytosol. Propane-1,2-diol:NAD+ oxidoreductase (EC 1.1.1.77), no gene assigned.